A KEGG organism pathway
Organism: Fulmarus glacialis (Northern fulmar) (Eukaryotes > Animals > Birds > other Neoaves)
Derived from the reference map by orthology, which does not show that the pathway is active here.

[Genes]
SRP54 (104079303): signal recognition particle 54 kDa protein isoform X1 [K03106; EC 3.6.5.4]
SEC61A2 (104070113): protein transport protein Sec61 subunit alpha isoform 2 [K10956]
SEC61A1 (104076528): protein transport protein Sec61 subunit alpha isoform 1 [K10956]
SEC61B (104072066): protein transport protein Sec61 subunit beta [K09481]
SEC61G (104071590): protein transport protein Sec61 subunit gamma [K07342]
SEC62 (104071227): translocation protein SEC62 [K12275]
SEC63 (104073936): translocation protein SEC63 homolog [K09540]
HSPA5 (104070261): 78 kDa glucose-regulated protein [K09490; EC 5.6.1.10]
SRP9 (104070034): signal recognition particle 9 kDa protein [K03109]
SRP14 (104071538): signal recognition particle 14 kDa protein [K03104]
SRP72 (104069669): signal recognition particle subunit SRP72 [K03108]
SRP68 (104079865): signal recognition particle subunit SRP68 [K03107]
SRP19 (104077295): signal recognition particle 19 kDa protein [K03105]
SRPRA (104069161): signal recognition particle receptor subunit alpha [K13431]
SRPRB (104078625): signal recognition particle receptor subunit beta [K12272]
GET4 (104081161): Golgi to ER traffic protein 4 homolog isoform X1 [K23387]
SGTA (104069798): small glutamine-rich tetratricopeptide repeat-containing protein alpha [K16365]
GET1 (104069516): tail-anchored protein insertion receptor WRB [K22384]
TMEM208 (104076947): transmembrane protein 208 [K27164]
SPCS1 (104083481): signal peptidase complex subunit 1 [K12946; EC 3.4.-.-]
SPCS2 (104078664): signal peptidase complex subunit 2 [K12947; EC 3.4.-.-]
104081498: signal peptidase complex catalytic subunit SEC11A [K13280; EC 3.4.21.89]
104082473: signal peptidase complex catalytic subunit SEC11C [K13280; EC 3.4.21.89]
IMMP1L (104071218): mitochondrial inner membrane protease subunit 1 [K09647; EC 3.4.21.-]

The pathway described above: Protein export - Fulmarus glacialis (Northern fulmar)
KEGG pathway fga03060
Class: Genetic Information Processing > Folding, sorting and degradation
